D-ribose degradation in Bacteroides oleiciplenus YIT 12058

Class: Carbohydrate metabolism. Proteins placed by automatic annotation (unreviewed entries).

Sub-pathway: D-ribose 5-phosphate from beta-D-ribopyranose
Step 2 of 2: ribokinase (EC 2.7.1.15). Genes: rbsK (HMPREF9447_03533, K9DXM6), rbsK (HMPREF9447_02345, K9EJ42)
  D-ribose + ATP = D-ribose 5-phosphate + ADP + H(+) [RHEA:13697]
